Kluyveromyces_lactis (Yeast-Species-GEMs, models): Phosphonate and phosphinate metabolism
Organism: Kluyveromyces lactis
18 reactions and 4 genes.

- choline phosphate + CTP + H+ → CDP-choline + diphosphate in the cytoplasm. choline phosphate cytididyltransferase (EC 2.7.7.15), encoded by PCT1 [Q6CMZ1_KLULA].
- CTP + H+ + O-phosphoethanolamine → CDP-ethanolamine + diphosphate in the cytoplasm. phosphoethanolamine cytidyltransferase (EC 2.7.7.14), encoded by ECT1 [Q6CST2_KLULA].
- diglyceride (1-16:0, 2-16:1) + CDP-ethanolamine → H+ + CMP + phosphatidylethanolamine (1-16:0, 2-16:1) in the endoplasmic reticulum membrane. ethanolaminephosphotransferase (1-16:0, 2-16:1), ER membrane (EC 2.7.8.1, 2.7.8.2), encoded by EPT1 [YHR123W].
- diglyceride (1-16:1, 2-16:1) + CDP-ethanolamine → H+ + CMP + phosphatidylethanolamine (1-16:1, 2-16:1) in the endoplasmic reticulum membrane. ethanolaminephosphotransferase (1-16:1, 2-16:1), ER membrane (EC 2.7.8.1, 2.7.8.2), encoded by EPT1 [YHR123W].
- diglyceride (1-18:0, 2-16:1) + CDP-ethanolamine → H+ + CMP + phosphatidylethanolamine (1-18:0, 2-16:1) in the endoplasmic reticulum membrane. ethanolaminephosphotransferase (1-18:0, 2-16:1), ER membrane (EC 2.7.8.1, 2.7.8.2), encoded by EPT1 [YHR123W].
- diglyceride (1-18:1, 2-16:1) + CDP-ethanolamine → H+ + CMP + phosphatidylethanolamine (1-18:1, 2-16:1) in the endoplasmic reticulum membrane. ethanolaminephosphotransferase (1-18:1, 2-16:1), ER membrane (EC 2.7.8.1, 2.7.8.2), encoded by EPT1 [YHR123W].
- diglyceride (1-16:0, 2-18:1) + CDP-ethanolamine → H+ + CMP + phosphatidylethanolamine (1-16:0, 2-18:1) in the endoplasmic reticulum membrane. ethanolaminephosphotransferase (1-16:0, 2-18:1), ER membrane (EC 2.7.8.1, 2.7.8.2), encoded by EPT1 [YHR123W].
- diglyceride (1-16:1, 2-18:1) + CDP-ethanolamine → H+ + CMP + phosphatidylethanolamine (1-16:1, 2-18:1) in the endoplasmic reticulum membrane. ethanolaminephosphotransferase (1-16:1, 2-18:1), ER membrane (EC 2.7.8.1, 2.7.8.2), encoded by EPT1 [YHR123W].
- diglyceride (1-18:0, 2-18:1) + CDP-ethanolamine → H+ + CMP + phosphatidylethanolamine (1-18:0, 2-18:1) in the endoplasmic reticulum membrane. ethanolaminephosphotransferase (1-18:0, 2-18:1), ER membrane (EC 2.7.8.1, 2.7.8.2), encoded by EPT1 [YHR123W].
- diglyceride (1-18:1, 2-18:1) + CDP-ethanolamine → H+ + CMP + phosphatidylethanolamine (1-18:1, 2-18:1) in the endoplasmic reticulum membrane. ethanolaminephosphotransferase (1-18:1, 2-18:1), ER membrane (EC 2.7.8.1, 2.7.8.2), encoded by EPT1 [YHR123W].
- diglyceride (1-16:0, 2-16:1) + CDP-choline → H+ + CMP + phosphatidylcholine (1-16:0, 2-16:1) in the endoplasmic reticulum membrane. cholinephosphotransferase (1-16:0, 2-16:1), ER membrane (EC 2.7.8.1, 2.7.8.2), encoded by EPT1 [YHR123W] or CPT1 [Q6CIS5_KLULA].
- diglyceride (1-16:1, 2-16:1) + CDP-choline → H+ + CMP + phosphatidylcholine (1-16:1, 2-16:1) in the endoplasmic reticulum membrane. cholinephosphotransferase (1-16:1, 2-16:1), ER membrane (EC 2.7.8.1, 2.7.8.2), encoded by EPT1 [YHR123W] or CPT1 [Q6CIS5_KLULA].
- diglyceride (1-18:0, 2-16:1) + CDP-choline → H+ + CMP + phosphatidylcholine (1-18:0, 2-16:1) in the endoplasmic reticulum membrane. cholinephosphotransferase (1-18:0, 2-16:1), ER membrane (EC 2.7.8.1, 2.7.8.2), encoded by EPT1 [YHR123W] or CPT1 [Q6CIS5_KLULA].
- diglyceride (1-18:1, 2-16:1) + CDP-choline → H+ + CMP + phosphatidylcholine (1-18:1, 2-16:1) in the endoplasmic reticulum membrane. cholinephosphotransferase (1-18:1, 2-16:1), ER membrane (EC 2.7.8.1, 2.7.8.2), encoded by EPT1 [YHR123W] or CPT1 [Q6CIS5_KLULA].
- diglyceride (1-16:0, 2-18:1) + CDP-choline → H+ + CMP + phosphatidylcholine (1-16:0, 2-18:1) in the endoplasmic reticulum membrane. cholinephosphotransferase (1-16:0, 2-18:1), ER membrane (EC 2.7.8.1, 2.7.8.2), encoded by EPT1 [YHR123W] or CPT1 [Q6CIS5_KLULA].
- diglyceride (1-16:1, 2-18:1) + CDP-choline → H+ + CMP + phosphatidylcholine (1-16:1, 2-18:1) in the endoplasmic reticulum membrane. cholinephosphotransferase (1-16:1, 2-18:1), ER membrane (EC 2.7.8.1, 2.7.8.2), encoded by EPT1 [YHR123W] or CPT1 [Q6CIS5_KLULA].
- diglyceride (1-18:0, 2-18:1) + CDP-choline → H+ + CMP + phosphatidylcholine (1-18:0, 2-18:1) in the endoplasmic reticulum membrane. cholinephosphotransferase (1-18:0, 2-18:1), ER membrane (EC 2.7.8.1, 2.7.8.2), encoded by EPT1 [YHR123W] or CPT1 [Q6CIS5_KLULA].
- diglyceride (1-18:1, 2-18:1) + CDP-choline → H+ + CMP + phosphatidylcholine (1-18:1, 2-18:1) in the endoplasmic reticulum membrane. cholinephosphotransferase (1-18:1, 2-18:1), ER membrane (EC 2.7.8.1, 2.7.8.2), encoded by EPT1 [YHR123W] or CPT1 [Q6CIS5_KLULA].

Genes: PCT1, ECT1, EPT1, CPT1